Oxidoreductases: acting on a peroxide as acceptor (EC 1.11) in the metabolic network rhea_KORVE of Koribacter versatilis (strain Ellin345)

- lipoyl-dependent peroxiredoxin: N(6)-[(R)-lipoyl]-L-lysyl-[lipoyl-carrier protein] + an alcohol + H2O <=> N(6)-[(R)-dihydrolipoyl]-L-lysyl-[lipoyl-carrier protein] + a hydroperoxide [generic compartment 1]. Genes: Acid345_4101. EC 1.11.1.28
- catalase peroxidase: AH2 + H2O2 <=> A + 2 H2O [generic compartment 1]. Genes: Acid345_1356. EC 1.11.1.21
- catalase peroxidase: 2 H2O2 <=> O2 + 2 H2O [generic compartment 1]. Genes: Acid345_1356. EC 1.11.1.21
